Pentose phosphate pathway in Jaapia argillacea MUCL 33604

Class: Carbohydrate degradation. Proteins placed by automatic annotation (unreviewed entries).

Sub-pathway: D-ribose 5-phosphate from D-ribulose 5-phosphate (non-oxidative stage)
Step 1 of 1: ribose-5-phosphate isomerase (EC 5.3.1.6). Genes: JAAARDRAFT_198755 (A0A067PAU0)
  aldehydo-D-ribose 5-phosphate = D-ribulose 5-phosphate [RHEA:14657]

Sub-pathway: D-glyceraldehyde 3-phosphate and beta-D-fructose 6-phosphate from D-ribose 5-phosphate and D-xylulose 5-phosphate (non-oxidative stage)
Step 2 of 3: transaldolase (EC 2.2.1.2). Genes: JAAARDRAFT_184912 (A0A067P9W7), JAAARDRAFT_40369 (A0A067PBE7)
  D-sedoheptulose 7-phosphate + D-glyceraldehyde 3-phosphate = D-erythrose 4-phosphate + beta-D-fructose 6-phosphate [RHEA:17053]

Sub-pathway: D-ribulose 5-phosphate from D-glucose 6-phosphate (oxidative stage)
Step 1 of 3: glucose-6-phosphate dehydrogenase (NADP(+)) (EC 1.1.1.49); glucose-6-phosphate dehydrogenase [NAD(P)(+)] (EC 1.1.1.363). Genes: JAAARDRAFT_28148 (A0A067QEC3)
  D-glucose 6-phosphate + NADP(+) = 6-phospho-D-glucono-1,5-lactone + NADPH + H(+) [RHEA:15841]
Step 2 of 3: 6-phosphogluconolactonase (EC 3.1.1.31). Genes: JAAARDRAFT_393366 (A0A067QA48)
  6-phospho-D-glucono-1,5-lactone + H2O = 6-phospho-D-gluconate + H(+) [RHEA:12556]
Step 3 of 3: phosphogluconate dehydrogenase (NADP(+)-dependent, decarboxylating) (EC 1.1.1.44). Genes: JAAARDRAFT_688159 (A0A067PQE4), JAAARDRAFT_29895 (A0A067QJZ4)
  6-phospho-D-gluconate + NADP(+) = D-ribulose 5-phosphate + CO2 + NADPH [RHEA:10116]

Sub-pathway: D-xylulose 5-phosphate from D-ribulose 5-phosphate (non-oxidative stage)
Step 1 of 1: ribulose-phosphate 3-epimerase (EC 5.1.3.1). Genes: JAAARDRAFT_147900 (A0A067QLL0)
  D-ribulose 5-phosphate = D-xylulose 5-phosphate [RHEA:13677]

Not placed at a step:
Other members. Genes: JAAARDRAFT_194578 (A0A067PRX2)
